AGORA2 Paeniclostridium sordellii MGYG HGUT 00157: Vitamin B6 metabolism
Organism: Paeniclostridium sordellii MGYG HGUT 00157
5 reactions and 3 genes.
Reactions are grouped by the subsystem they have in other AGORA2 strains.

- D-Erythrose 4-phosphate + H2O + NAD+ ⇌ 4-Phospho-D-erythronate + 2 H+ + NADH in the cytoplasm. Erythrose 4-phosphate dehydrogenase (EC 1.2.1.72), encoded by Paeniclostridium_sordellii_MGYG_HGUT_00157__.RAST.CDS.1729 or Paeniclostridium_sordellii_MGYG_HGUT_00157__.RAST.CDS.970.
- Glyceraldehyde 3-phosphate + L-glutamine + D-ribulose 5-phosphate(2-) → L-glutamate + 3 H2O + H+ + phosphate + Pyridoxal 5-phosphate in the cytoplasm. Pyridoxine biosynthesis glutamine amidotransferase (EC 2.4.2.-), no gene assigned.
- ATP + Pyridoxamine → ADP + H+ + Pyridoxamine 5-phosphate in the cytoplasm. Pyridoxamine Kinase (EC 2.7.1.35), encoded by Paeniclostridium_sordellii_MGYG_HGUT_00157__.RAST.CDS.2513.
- ATP + Pyridoxal → ADP + H+ + Pyridoxal 5-phosphate in the cytoplasm. Pyridoxal Kinase (EC 2.7.1.35), encoded by Paeniclostridium_sordellii_MGYG_HGUT_00157__.RAST.CDS.2513.
- ATP + Pyridoxine → ADP + H+ + Pyridoxine 5-phosphate in the cytoplasm. Pyridoxine Kinase (EC 2.7.1.35), encoded by Paeniclostridium_sordellii_MGYG_HGUT_00157__.RAST.CDS.2513.